One subsystem of AGORA2 Dehalobacterium formicoaceticum DMC, a genome-scale metabolic model of Dehalobacterium formicoaceticum DMC, version 2.01: 10 reactions and 8 genes.

1. acyl-carrier protein synthase, EC 2.7.8.7
   apoprotein + CoA -> acyl carrier protein + H+ + adenosine 3,5-bismonophosphate(4-)  (cytosol)
   Genes: CEQ75_RS01325

2. 3-methyl-2-oxobutanoate hydroxymethyltransferase, EC 2.1.2.11
   3-methyl-2-oxobutanoate + H2O + 5,10-Methylenetetrahydrofolate -> 2-Dehydropantoate + 5,6,7,8-Tetrahydrofolate  (cytosol)
   Genes: CEQ75_RS10170

3. 2 dehydropantoate 2 reductase, EC 1.1.1.169
   2-Dehydropantoate + H+ + NADPH <-> NADP+ + (R)-Pantoate  (cytosol)
   Genes: CEQ75_RS04100

4. pantothenate synthase, EC 6.3.2.1
   beta-alanine + ATP + (R)-Pantoate -> AMP + H+ + (R)-Pantothenate + Diphosphate  (cytosol)
   Genes: CEQ75_RS10175

5. Pantothenate Kinase, EC 2.7.1.33
   ATP + (R)-Pantothenate -> D-4-Phosphopantothenate + ADP + H+  (cytosol)
   Genes: CEQ75_RS05390

6. Phosphopantothenate-Cysteine Ligase, EC 6.3.2.-, 6.3.2.5
   D-4-Phosphopantothenate + ATP + L-cysteine -> N-((R)-4-Phosphopantothenoyl)-L-cysteine + AMP + H+ + Diphosphate  (cytosol)
   Genes: CEQ75_RS09135

7. Phosphopantothenoylcysteine Decarboxylase, EC 4.1.1.36
   N-((R)-4-Phosphopantothenoyl)-L-cysteine + H+ -> CO2 + Pantetheine 4-phosphate  (cytosol)
   Genes: CEQ75_RS09135 and CEQ75_RS09135

8. Phosphopantetheine Adenylyltransferase (Ec 2.7.7.3)
   ATP + H+ + Pantetheine 4-phosphate -> Dephospho-CoA + Diphosphate  (cytosol)
   Genes: CEQ75_RS15970

9. Dephospho Coenzyme A Kinase, EC 2.7.1.24
   ATP + Dephospho-CoA -> ADP + CoA + H+  (cytosol)
   Genes: CEQ75_RS14355

10. (R)-4-Phosphopantothenate:L-Cysteine Ligase Ec:6.3.2.5
   D-4-Phosphopantothenate + CTP + L-cysteine -> N-((R)-4-Phosphopantothenoyl)-L-cysteine + CMP + H+ + Diphosphate  (cytosol)
   Genes: CEQ75_RS09135

Genes: CEQ75_RS01325, CEQ75_RS14355, CEQ75_RS04100, CEQ75_RS10170, CEQ75_RS10175, CEQ75_RS05390, CEQ75_RS09135, CEQ75_RS15970

Subsystem: CoA synthesis